Organism: Mus musculus (translated from human by orthology)
Evidence: text mining, prediction, high-throughput screens or automatic expansion of pathway diagrams; not curated as such by hand

Text-mined or predicted regulation:
1. Transcription factors without a cited paper, each regulates transcription of [this gene product]: Ctcf, Egr1, Foxa1, Foxp1, Gata2, Gata3, Mitf, Prdm14, Sox2, Stat1 [PAZAR, DoRothEA confidence D]; Eomes, Tcf7l2 [ReMap, DoRothEA confidence D]

Target: Wls
Identifier: Q6DID7
Protein name: Protein wntless homolog